L-aspartate degradation I

Organism: Dioscorea rotundata
Source: DrotundataCyc enzyme list, placed on PMN pathways by enzyme name (computationally predicted pathway/genome database)

Reactions in order:
1. L-aspartate + 2-oxoglutarate <=> oxaloacetate + L-glutamate (EC 2.6.1.1; ASPAMINOTRANS-RXN)
   enzyme: aspartate transaminase, encoded by DRNTG_31906, DRNTG_33825, DRNTG_17745, DRNTG_21579, DRNTG_05466, DRNTG_07190
   enzyme: aspartate aminotransferase, encoded by DRNTG_21225

Genes (7): DRNTG_31906, DRNTG_33825, DRNTG_17745, DRNTG_21225, DRNTG_21579, DRNTG_05466, DRNTG_07190

Identifier: ASPARTATE-DEG1-PWY
Pathway class: L-aspartate Degradation
Evidence in the reference record: computational

Summary (from the reference record of this pathway):
In prokaryotes and eukaryotes the four-carbon amino acid aspartate is converted to the corresponding keto acid oxaloacetate by transamination using α-ketoglutarate as acceptor of the amino group. This reversible reaction also biosynthesizes aspartate (see pathway L-aspartate biosynthesis). Oxaloacetate is a tricarboxylic acid (TCA) cycle intermediate, as shown in the pathway link. Oxaloacetate can also be converted by phosphoenolpyruvate carboxykinase to phosphoenolpyruvate for use in gluconeogenesis (see pathway gluconeogenesis I). Aspartate is therefore a link between amino acid and carbohydrate metabolism. In addition, aspartate is a precursor for the biosynthesis of many other compounds including lysine, threonine, methionine and NAD+ (see aspartate superpathway and L-aspartate biosynthesis).

There are also several other routes for aspartate degradation. In mammals and most land vertebrates, aspartate can be degraded by entering the urea cycle at the point of citrulline, and is ultimately converted to fumarate (see pathway urea cycle). In another eukaryotic route, aspartate is degraded to malate as part of the reversible malate-aspartate shuttle found in liver, heart and kidney. This is one of several shuttle mechanisms used to transfer electrons from cytosolic NADH produced by glycolysis into the mitochondrion, because NADH itself cannot cross the inner mitochondrial membrane (see pathway L-aspartate degradation II). In prokaryotes, aspartate can be degraded to fumarate by aspartate ammonia-lyase (see pathway L-glutamate degradation II). [Voet04] [Gottschalk86] [Salway04a]
